Organism: Oryzomicrobium terrae TPP412, genome GCF_008274805.1 (Betaproteobacteria); 1 of 17 orthologous groups of one pathway present.

- Ycf37, Photosystem I assembly protein Ycf37, contains TPR repeats (COG5714): OTERR_RS05405 (WP_246154345.1, 405 aa)
Not found in this genome: PsaA (COG5701), PsaB (COG5702), PsaC (COG5703), PsaD (COG5704), PsaE (COG5705), PsaF (COG5706), PsaI (COG5707), PsaJ (COG5708), PsaK (COG5709), PsaL (COG5710), PsaM (COG5711), Ycf4 (COG5712), Ycf3 (COG5713), Ycf33 (COG5715), LHCA5 (COG5743), PsaX (COG5745)

Pathway or system: Photosystem I.
